L-alanine degradation via transaminase pathway in Apostichopus japonicus

Class: Amino-acid degradation. Proteins placed by automatic annotation (unreviewed entries).

Sub-pathway: pyruvate from L-alanine
Step 1 of 1: alanine transaminase (EC 2.6.1.2). Genes: BSL78_23061 (A0A2G8JWI3), BSL78_16175 (A0A2G8KG57)
  L-alanine + 2-oxoglutarate = pyruvate + L-glutamate [RHEA:19453]
